Organism: Chondrus crispus
Source: MapMan bin assignment (Mercator4 X4, Ensembl Plants 39)

Genes assigned to this bin (1):
- CHC_T00004416001 (hypothetical protein)

MapMan bin: Coenzyme metabolism > NAD/NADP biosynthesis > Preiss-Handler salvage pathway > nicotinate phosphoribosyltransferase
Identifier: 7.9.2.2
Parent bin: Coenzyme metabolism > NAD/NADP biosynthesis > Preiss-Handler salvage pathway
